Betaine biosynthesis via choline pathway in Acinetobacter bereziniae LMG 1003 = CIP 70.12

Class: Amine and polyamine biosynthesis. Proteins placed by automatic annotation (unreviewed entries).

Sub-pathway: betaine from betaine aldehyde
Step 1 of 1: betaine-aldehyde dehydrogenase (EC 1.2.1.8); choline dehydrogenase (EC 1.1.99.1). Genes: betA (F938_03222, N9EG29)
  betaine aldehyde + NAD(+) + H2O = glycine betaine + NADH + 2 H(+) [RHEA:15305]
  choline + A = betaine aldehyde + AH2 [RHEA:17433]
Step 1 of 1: betaine-aldehyde dehydrogenase (EC 1.2.1.8). Genes: betB (F938_03221, N9E9Z7)
  betaine aldehyde + NAD(+) + H2O = glycine betaine + NADH + 2 H(+) [RHEA:15305]
  betaine aldehyde + NADP(+) + H2O = glycine betaine + NADPH + 2 H(+) [RHEA:30067]

Not placed at a step:
Other members. Genes: betI (F938_03220, N9EGA4)
